Carbohydrate-active enzymes of one genome, by CAZy family (locus or protein name [GenBank protein]).
Glycoside Hydrolases (GH) in 250 proteins; GlycosylTransferases (GT) in 79 proteins; Polysaccharide Lyases (PL) in 22 proteins; Carbohydrate Esterases (CE) in 26 proteins; Carbohydrate-Binding Modules (CBM) in 39 proteins

GH2
  NXY38_13035 [UVV83087.1]
  NXY38_02595 [UVV85536.1]
  NXY38_15720 [UVV83558.1]
  NXY38_09920 [UVV86837.1]
  NXY38_03640 [UVV85720.1]
  NXY38_03610 [UVV87204.1]
  NXY38_01530 [UVV85363.1]
  NXY38_07075 [UVV86323.1]
  NXY38_21445 [UVV84548.1]
  NXY38_12895 [UVV83065.1]
  NXY38_16980 [UVV83779.1]
  NXY38_05595 [UVV86057.1]
  NXY38_22240 [UVV84688.1]
  NXY38_10230 [UVV86892.1]
  NXY38_04055 [UVV85792.1]
  NXY38_05600 [UVV86058.1]
  NXY38_06615 [UVV86240.1]
  NXY38_22195 [UVV84681.1]
  NXY38_15735 [UVV83561.1]
  NXY38_17970 [UVV83943.1]
  NXY38_16930 [UVV83769.1]
  NXY38_16935 [UVV83770.1]
  NXY38_05840 [UVV86103.1]
  NXY38_04680 [UVV85901.1]
GH2+CBM32
  NXY38_09395 [UVV86746.1]
  NXY38_01715 [UVV85392.1]
GH3
  NXY38_13210 [UVV87280.1]
  NXY38_01750 [UVV85399.1]
  NXY38_22265 [UVV84693.1]
  NXY38_05715 [UVV86080.1]
  NXY38_04250 [UVV85826.1]
  NXY38_22985 (BglX) [UVV84808.1]
  NXY38_06925 (BglX) [UVV86297.1]
  NXY38_22255 [UVV84691.1]
GH13
  NXY38_17895 [UVV83932.1]
  NXY38_21645 (PulA) [UVV84580.1]
  NXY38_07570 [UVV86412.1]
  NXY38_13075 [UVV83094.1]
  NXY38_17885 [UVV83930.1]
GH16
  NXY38_02365 [UVV85500.1]
  NXY38_03465 [UVV85689.1]
GH18
  NXY38_19615 [UVV84226.1]
  NXY38_09020 [UVV86676.1]
  NXY38_19625 (fragment) [UVV84228.1]
  NXY38_21475 [UVV84554.1]
  NXY38_11105 [UVV87045.1]
  NXY38_03470 [UVV85690.1]
  NXY38_16645 [UVV83723.1]
  NXY38_16695 [UVV83730.1]
  NXY38_07845 [UVV86465.1]
  NXY38_19620 (fragment) [UVV84227.1]
  NXY38_13175 [UVV83109.1]
  NXY38_16665 [UVV83726.1]
GH20
  NXY38_07070 [UVV86322.1]
  NXY38_08430 [UVV86568.1]
  NXY38_13020 [UVV83085.1]
  NXY38_15730 [UVV83560.1]
  NXY38_16630 [UVV83720.1]
  NXY38_21450 [UVV84549.1]
  NXY38_15725 [UVV83559.1]
  NXY38_11045 [UVV87036.1]
  NXY38_15710 [UVV83557.1]
GH20+CBMnc
  NXY38_01950 (fragment) [UVV85431.1]
GH23
  NXY38_11820 [UVV87165.1]
  NXY38_13675 [UVV87286.1]
GH23+CBM50
  NXY38_09080 [UVV86688.1]
GH24
  NXY38_22785 [UVV84777.1]
GH25
  NXY38_14875 [UVV83411.1]
GH26
  NXY38_01570 [UVV87188.1]
GH27
  NXY38_04535 [UVV85876.1]
GH27+CBM35
  NXY38_02485 [UVV85521.1]
  NXY38_09785 [UVV86812.1]
GH28
  NXY38_09755 [UVV87252.1]
  NXY38_09640 [UVV86791.1]
  NXY38_09765 [UVV86810.1]
  NXY38_09725 [UVV86804.1]
  NXY38_16800 [UVV83746.1]
  NXY38_09735 [UVV86806.1]
  NXY38_09950 [UVV86843.1]
GH29
  NXY38_08855 [UVV87250.1]
  NXY38_22845 [UVV84789.1]
  NXY38_04060 [UVV85793.1]
  NXY38_08070 [UVV86508.1]
  NXY38_21440 [UVV87338.1]
  NXY38_13195 [UVV83113.1]
  NXY38_00260 [UVV85132.1]
GH30
  NXY38_01240 [UVV85313.1]
  NXY38_04330 [UVV85840.1]
  NXY38_05700 [UVV86078.1]
  NXY38_04420 [UVV85855.1]
GH31
  NXY38_07380 [UVV86377.1]
  NXY38_05640 [UVV86066.1]
  NXY38_04630 (fragment) [UVV85894.1]
  NXY38_15025 [UVV83438.1]
  NXY38_04635 (fragment) [UVV87218.1]
GH31+CBM32
  NXY38_04985 [UVV85954.1]
GH32
  NXY38_22180 [UVV84679.1]
  NXY38_22155 [UVV87344.1]
  NXY38_04615 [UVV87217.1]
  NXY38_22150 [UVV84674.1]
GH35
  NXY38_09800 [UVV86815.1]
GH35+CBM32
  NXY38_14790 [UVV83394.1]
  NXY38_07360 [UVV86374.1]
GH36
  NXY38_04870 [UVV85935.1]
  NXY38_08065 [UVV86507.1]
GH38
  NXY38_09385 [UVV86744.1]
GH38+CBM32
  NXY38_07955 [UVV87247.1]
GH43
  NXY38_14665 [UVV83371.1]
  NXY38_07470 [UVV86394.1]
  NXY38_15190 [UVV83470.1]
  NXY38_22990 [UVV84809.1]
  NXY38_24485 [UVV85058.1]
  NXY38_15130 [UVV83458.1]
  NXY38_07395 (fragment) [UVV86380.1]
  NXY38_03650 [UVV85721.1]
  NXY38_15180 [UVV83468.1]
  NXY38_04015 [UVV85785.1]
  NXY38_04765 (fragment) [UVV85917.1]
  NXY38_16785 [UVV83743.1]
  NXY38_14660 [UVV83370.1]
  NXY38_03675 [UVV85726.1]
  NXY38_07425 [UVV86386.1]
  NXY38_04695 [UVV85904.1]
  NXY38_06500 [UVV86220.1]
  NXY38_06635 [UVV87240.1]
  NXY38_07365 [UVV86375.1]
  NXY38_03605 [UVV85714.1]
GH43+CBM32
  NXY38_07400 (fragment) [UVV86381.1]
GH43+CBM91
  NXY38_07405 [UVV86382.1]
  NXY38_13470 [UVV83159.1]
  NXY38_09940 [UVV86841.1]
  NXY38_09500 [UVV86765.1]
GH43+GH42
  NXY38_09750 [UVV86808.1]
GH51
  NXY38_15075 [UVV83447.1]
  NXY38_07375 [UVV86376.1]
  NXY38_04705 [UVV85906.1]
  NXY38_15185 [UVV83469.1]
GH57
  NXY38_10575 [UVV86952.1]
GH66
  NXY38_04655 [UVV85897.1]
GH73
  NXY38_14225 [UVV83294.1]
GH73+CBM50
  NXY38_20970 [UVV84467.1]
GH76
  NXY38_06660 [UVV86246.1]
  NXY38_06675 [UVV86249.1]
  NXY38_03955 [UVV85774.1]
  NXY38_23045 [UVV84819.1]
  NXY38_07995 [UVV86493.1]
  NXY38_05645 [UVV86067.1]
  NXY38_08050 (fragment) [UVV86504.1]
  NXY38_05615 [UVV86061.1]
  NXY38_08040 [UVV86502.1]
GH78
  NXY38_16795 [UVV83745.1]
  NXY38_02240 [UVV85478.1]
  NXY38_02245 [UVV85479.1]
  NXY38_16885 [UVV83760.1]
GH78+GH33
  NXY38_16825 [UVV83751.1]
GH84
  NXY38_11050 [UVV87037.1]
GH88
  NXY38_05880 [UVV86111.1]
  NXY38_12840 [UVV83055.1]
  NXY38_13475 [UVV83160.1]
GH89
  NXY38_03780 [UVV85743.1]
  NXY38_10840 [UVV86998.1]
  NXY38_07030 [UVV86315.1]
  NXY38_15530 [UVV83527.1]
GH92
  NXY38_08895 [UVV86653.1]
  NXY38_06690 [UVV86252.1]
  NXY38_06710 (fragment) [UVV86255.1]
  NXY38_08905 [UVV86655.1]
  NXY38_00295 [UVV85139.1]
  NXY38_09035 [UVV86679.1]
  NXY38_06705 (fragment) [UVV86254.1]
  NXY38_24480 [UVV85057.1]
  NXY38_08890 [UVV86652.1]
  NXY38_05610 [UVV86060.1]
  NXY38_24450 [UVV85051.1]
  NXY38_07950 [UVV86485.1]
  NXY38_09055 [UVV86683.1]
  NXY38_09390 [UVV86745.1]
  NXY38_09485 [UVV86763.1]
  NXY38_23015 [UVV84814.1]
  NXY38_08005 [UVV86495.1]
  NXY38_09040 [UVV86680.1]
  NXY38_04865 [UVV85934.1]
GH92+GH92
  NXY38_03950 [UVV85773.1]
GH95
  NXY38_04890 [UVV85938.1]
  NXY38_16840 [UVV87310.1]
  NXY38_22250 [UVV84690.1]
GH97
  NXY38_05605 [UVV86059.1]
  NXY38_04950 [UVV85948.1]
  NXY38_18340 [UVV84009.1]
  NXY38_12350 [UVV82979.1]
  NXY38_07565 [UVV86411.1]
  NXY38_07390 [UVV86379.1]
  NXY38_07410 [UVV86383.1]
  NXY38_13410 [UVV83147.1]
  NXY38_01430 [UVV85345.1]
  NXY38_01405 [UVV85340.1]
  NXY38_22980 [UVV84807.1]
GH99
  NXY38_08410 [UVV86564.1]
GH105
  NXY38_09565 [UVV86776.1]
  NXY38_16835 [UVV83753.1]
  NXY38_07480 [UVV86396.1]
  NXY38_09885 [UVV86831.1]
  NXY38_09895 [UVV86833.1]
  NXY38_03770 [UVV87209.1]
  NXY38_03645 [UVV87205.1]
  NXY38_03625 [UVV85717.1]
GH105+PL33
  NXY38_04025 [UVV85787.1]
GH106
  NXY38_09720 [UVV86803.1]
  NXY38_16965 [UVV83776.1]
GH109
  NXY38_10240 [UVV86894.1]
GH110
  NXY38_01425 [UVV85344.1]
  NXY38_10280 [UVV86902.1]
  NXY38_04935 [UVV85945.1]
GH115
  NXY38_06620 [UVV86241.1]
  NXY38_04010 [UVV85784.1]
GH123
  NXY38_02985 [UVV85603.1]
GH125
  NXY38_07990 [UVV86492.1]
  NXY38_06695 [UVV87241.1]
GH127
  NXY38_24405 [UVV85046.1]
  NXY38_07420 [UVV86385.1]
  NXY38_16875 [UVV83758.1]
GH130
  NXY38_16720 [UVV83734.1]
  NXY38_20595 [UVV84401.1]
  NXY38_04340 [UVV85842.1]
  NXY38_01550 [UVV85367.1]
  NXY38_07985 [UVV86491.1]
  NXY38_09495 [UVV86764.1]
  NXY38_03630 [UVV85718.1]
GH137+GH2+CBM57+CBM97
  NXY38_16915 [UVV83766.1]
GH138
  NXY38_16910 [UVV83765.1]
GH139
  NXY38_16975 [UVV83778.1]
GH140
  NXY38_16830 [UVV83752.1]
GH141
  NXY38_15020 [UVV83437.1]
  NXY38_16880 [UVV83759.1]
GH143+GH142
  NXY38_16790 [UVV83744.1]
GH144
  NXY38_06920 [UVV86296.1]
GH146
  NXY38_15080 [UVV83448.1]
  NXY38_13435 [UVV83152.1]
GH154
  NXY38_04310 [UVV85836.1]
  NXY38_07435 [UVV86388.1]
GH171
  NXY38_24595 [UVV85078.1]
GH173
  NXY38_01545 [UVV85366.1]
GH182
  NXY38_03615 [UVV85715.1]
GH195+GH43
  NXY38_22270 [UVV84694.1]
GT1
  NXY38_13860 [UVV83231.1]
GT2
  NXY38_05975 (fragment) [UVV86125.1]
  NXY38_06005 [UVV86130.1]
  NXY38_15280 [UVV83485.1]
  NXY38_21545 [UVV84565.1]
  NXY38_07210 [UVV86348.1]
  NXY38_10455 (fragment) [UVV86930.1]
  NXY38_07515 (fragment) [UVV86403.1]
  NXY38_16220 [UVV83646.1]
  NXY38_16185 [UVV83639.1]
  NXY38_19970 (fragment) [UVV84289.1]
  NXY38_15830 (fragment) [UVV83577.1]
  NXY38_03945 [UVV85772.1]
  NXY38_00045 [UVV85093.1]
  NXY38_18810 [UVV84079.1]
  NXY38_21560 [UVV84568.1]
  NXY38_16270 [UVV83656.1]
  NXY38_15290 [UVV83487.1]
  NXY38_16195 [UVV83641.1]
  NXY38_06095 [UVV86145.1]
  NXY38_15275 [UVV83484.1]
  NXY38_06000 [UVV86129.1]
  NXY38_12265 [UVV82965.1]
  NXY38_21550 [UVV84566.1]
  NXY38_13945 [UVV83246.1]
  NXY38_07520 (fragment) [UVV87246.1]
  NXY38_10450 (fragment) [UVV86929.1]
  NXY38_15800 [UVV83573.1]
  NXY38_21885 [UVV84623.1]
  NXY38_15260 [UVV83481.1]
  NXY38_16265 [UVV83655.1]
  NXY38_19965 (fragment) [UVV84288.1]
  NXY38_05995 [UVV86128.1]
GT2+GTnc
  NXY38_05970 [UVV86124.1]
GT3
  NXY38_19670 [UVV84237.1]
GT4
  NXY38_00030 [UVV85090.1]
  NXY38_19955 [UVV84286.1]
  NXY38_10570 [UVV86951.1]
  NXY38_18755 (fragment) [UVV84069.1]
  NXY38_15265 [UVV83482.1]
  NXY38_03900 [UVV85763.1]
  NXY38_21900 [UVV84626.1]
  NXY38_03890 [UVV85761.1]
  NXY38_05990 [UVV86127.1]
  NXY38_18785 (fragment) [UVV84075.1]
  NXY38_13900 (fragment) [UVV83238.1]
  NXY38_15825 [UVV83576.1]
  NXY38_20590 [UVV84400.1]
  NXY38_10460 [UVV86931.1]
  NXY38_18760 (fragment) [UVV84070.1]
  NXY38_19935 (fragment) [UVV84283.1]
  NXY38_03940 [UVV85771.1]
  NXY38_05980 [UVV86126.1]
  NXY38_10445 [UVV86928.1]
  NXY38_16200 [UVV83642.1]
GT5
  NXY38_10585 (fragment) [UVV86954.1]
GT9
  NXY38_05955 [UVV86121.1]
GT14
  NXY38_06030 [UVV86135.1]
GT19
  NXY38_09105 (LpxB) [UVV86692.1]
GT25
  NXY38_21565 (fragment) [UVV87339.1]
  NXY38_21570 (fragment) [UVV84569.1]
GT28
  NXY38_06410 (MurG) [UVV86205.1]
GT30
  NXY38_02965 [UVV85600.1]
GT32
  NXY38_07960 [UVV86486.1]
  NXY38_07965 [UVV86487.1]
GT35
  NXY38_19665 [UVV84236.1]
GT51
  NXY38_18040 [UVV83954.1]
  NXY38_16115 (MtgA) [UVV83627.1]
  NXY38_13555 (PbpC) [UVV83174.1]
GT101
  NXY38_16205 [UVV83643.1]
GT119
  NXY38_06415 [UVV86206.1]
GT121
  NXY38_06805 [UVV86273.1]
  NXY38_18470 [UVV84025.1]
  NXY38_06725 [UVV86258.1]
GT129
  NXY38_21555 [UVV84567.1]
GTnc
  NXY38_20640 [UVV84408.1]
  NXY38_16225 [UVV83647.1]
  NXY38_15790 [UVV83571.1]
PL1
  NXY38_16775 [UVV83741.1]
  NXY38_09605 [UVV86784.1]
  NXY38_16995 [UVV83781.1]
  NXY38_09620 [UVV86787.1]
  NXY38_09600 [UVV86783.1]
PL8
  NXY38_05760 [UVV86089.1]
  NXY38_04030 [UVV87211.1]
  NXY38_05890 [UVV86112.1]
PL9
  NXY38_09930 [UVV86839.1]
  NXY38_09865 [UVV86827.1]
PL10
  NXY38_00555 (PelA) [UVV85188.1]
PL11
  NXY38_09770 [UVV86811.1]
  NXY38_09890 [UVV86832.1]
PL12
  NXY38_12860 [UVV83059.1]
PL13
  NXY38_12905 [UVV83067.1]
PL15
  NXY38_12810 [UVV83051.1]
PL26
  NXY38_09875 [UVV86829.1]
PL27
  NXY38_14655 [UVV83369.1]
PL29
  NXY38_05780 [UVV86093.1]
PL40
  NXY38_13375 [UVV83143.1]
PL42
  NXY38_07475 [UVV86395.1]
CE2
  NXY38_15570 [UVV83534.1]
CE4
  NXY38_05365 [UVV86018.1]
CE8
  NXY38_09570 [UVV86777.1]
CE9
  NXY38_18380 (NagA) [UVV84016.1]
  NXY38_18375 (NagA) [UVV84015.1]
  NXY38_07020 (NagA) [UVV86313.1]
CE11
  NXY38_10040 [UVV86860.1]
CE12
  NXY38_09740 [UVV86807.1]
CE12+CE12
  NXY38_09880 [UVV86830.1]
CE12+CE8
  NXY38_09575 [UVV86778.1]
CE19
  NXY38_16805 [UVV83747.1]
CE20
  NXY38_04840 [UVV85930.1]
  NXY38_15715 [UVV87305.1]
  NXY38_09480 [UVV86762.1]
  NXY38_16970 [UVV83777.1]
  NXY38_01540 [UVV85365.1]
  NXY38_04875 [UVV85936.1]
  NXY38_15585 (fragment) [UVV83537.1]
  NXY38_22260 [UVV84692.1]
  NXY38_07065 [UVV86321.1]
  NXY38_05000 [UVV85957.1]
  NXY38_15650 [UVV83547.1]
  NXY38_01420 [UVV85343.1]
CEnc
  NXY38_07120 [UVV86332.1]
  NXY38_09915 [UVV86836.1]
CBM6
  NXY38_13385 (fragment) [UVV87283.1]
CBM32
  NXY38_04275 [UVV85829.1]
  NXY38_12710 [UVV83034.1]
  NXY38_09220 [UVV86712.1]
  NXY38_17465 [UVV83859.1]
  NXY38_04280 [UVV85830.1]
  NXY38_00270 [UVV85134.1]
CBM50
  NXY38_08710 [UVV86620.1]
  NXY38_17220 [UVV83822.1]
CBM50+CBM50+CBM50
  NXY38_18930 [UVV84102.1]
CBM93+GH33
  NXY38_15705 [UVV83556.1]
CBMnc
  NXY38_06770 [UVV86266.1]
  NXY38_10390 [UVV86918.1]
  NXY38_10400 [UVV86920.1]
  NXY38_06250 [UVV86175.1]
  NXY38_10245 [UVV86895.1]
  NXY38_22235 [UVV84687.1]
  NXY38_01460 [UVV85351.1]
  NXY38_18445 [UVV84021.1]
  NXY38_10250 [UVV86896.1]
  NXY38_01450 [UVV85349.1]

This is Bacteroides thetaiotaomicron BFG-266.